Fatty acid beta-oxidation in Devosia riboflavina

Class: Lipid metabolism. Proteins placed by automatic annotation (unreviewed entries).

Member: long-chain-acyl-CoA dehydrogenase (EC 1.3.8.8); medium-chain acyl-CoA dehydrogenase (EC 1.3.8.7). Genes: fadE (JP75_22770, A0A087LX50)
  a long-chain 2,3-saturated fatty acyl-CoA + oxidized [electron-transfer flavoprotein] + H(+) = a long-chain (2E)-enoyl-CoA + reduced [electron-transfer flavoprotein] [RHEA:17721]
  a medium-chain 2,3-saturated fatty acyl-CoA + oxidized [electron-transfer flavoprotein] + H(+) = a medium-chain (2E)-enoyl-CoA + reduced [electron-transfer flavoprotein] [RHEA:14477]
Member: 3-hydroxyacyl-CoA dehydrogenase (EC 1.1.1.35). Genes: JP75_22775 (A0A087LX51)
  a (3S)-3-hydroxyacyl-CoA + NAD(+) = a 3-oxoacyl-CoA + NADH + H(+) [RHEA:22432]
